Drug metabolism - other enzymes in unclassified Flavonifractor (metagenomic species pangenome msp_0958)
Subsystem of Gut microbiome atlas model msp_0958, a genome-scale metabolic model of unclassified Flavonifractor (metagenomic species pangenome msp_0958). It holds 10 reactions.
The model file names no subsystems; reactions are grouped by the subsystem or pathway that their identifiers have in BiGG, VMH, KEGG or MetaCyc, so a group may be only a fragment of its pathway.

- NH3 + Doxifluridine → H2O + H+ + 5'-Deoxy-5-fluorocytidine in the cytosol. 5'-deoxy-5-fluorocytidine aminohydrolase (EC 3.5.4.5), no gene assigned.
- H2O + 5-Fluorodihydrouracil → H+ + 2-Fluoro-3-ureidopropionic acid in the cytosol. 5,6-dihydro-5-fluorouracil amidohydrolase (EC 3.5.2.2), no gene assigned.
- Ribose 1-phosphate + 5-FU ⇌ Phosphate + H+ + 5-Fluorouridine in the cytosol. 5-fluorouridine:phosphate alpha-D-ribosyltransferase (EC 2.4.2.3), no gene assigned.
- ATP + 5-Fluorouridine ⇌ ADP + 5-Fluorouridine monophosphate in the cytosol. ATP:5-fluorouridine 5'-phosphotransferase (EC 2.7.1.48), no gene assigned.
- PRPP + 5-FU → PPi + 5-Fluorouridine monophosphate in the cytosol. 5-fluorouridine monophosphate:diphosphate (EC 2.4.2.10), no gene assigned.
- PRPP + Mercaptopurine ⇌ PPi + 6-Thioinosine 5'-monophosphate in the cytosol. 6-thioinosine 5'-monophosphate:diphosphate (EC 2.4.2.8), no gene assigned.
- H2O + NAD + 6-Thioinosine 5'-monophosphate ⇌ NADH + H+ + 6-Thioxanthine 5'-monophosphate in the cytosol. 6-thioinosine 5'-monophosphate:NAD+ oxidoreductase (EC 1.1.1.205), no gene assigned.
- PRPP + 6-Methylmercaptopurine → PPi + 6-Methylthioinosine-5'-monophosphate in the cytosol. 6-methylthiopurine 5'-monophosphate ribonucleotide:diphosphate (EC 2.4.2.8), no gene assigned.
- PRPP + Thioguanine ⇌ PPi + 6-Thioguanosine monophosphate in the cytosol. 6-thioguanosine monophosphate:diphosphate (EC 2.4.2.8), no gene assigned.
- PPi + AMP + L-Glutamate + H+ + 6-Thioguanosine monophosphate → H2O + ATP + L-Glutamine + 6-Thioxanthine 5'-monophosphate in the cytosol. 6-thioxanthine 5'-monophosphate:L-glutamine amido-ligase (EC 6.3.5.2), no gene assigned.